EMBL GEMs Quasibacillus thermotolerans SGZ 8: Amino acids and related molecules
Organism: Quasibacillus thermotolerans SGZ 8
26 reactions and 23 genes.
The model file names no subsystems; reactions are grouped by the subsystem or pathway that their identifiers have in BiGG, VMH, KEGG or MetaCyc, so a group may be only a fragment of its pathway.

- N2-Acetyl-L-ornithine + H2O -> Acetate + L Ornithine in the cytosol. Acetylornithine deacetylase (EC 3.5.1.14, 3.5.1.16), encoded by WP_039231671.1.
- H2O + N6 Acetyl LL 2 6 diaminopimelate <-> LL-2,6-Diaminoheptanedioate + Acetate in the cytosol. N6 acetyl LL 2 6 diaminoheptanedioate amidohydrolase, encoded by WP_039231803.1.
- Carbamoyl phosphate + L Ornithine <-> L-Citrulline + H+ + Phosphate in the cytosol. Ornithine carbamoyltransferase (EC 2.1.3.3), encoded by WP_039234901.1.
- 2-Oxoglutarate + L Ornithine -> L-Glutamate + L-Glutamate 5-semialdehyde in the cytosol. Ornithine transaminase (EC 2.6.1.13), encoded by WP_039235069.1.
- L-Glutamate + N Acetyl L 2 amino 6 oxopimelate -> 2-Oxoglutarate + N6 Acetyl LL 2 6 diaminopimelate in the cytosol. Acetyl L L diaminopimelate aminotransferase, encoded by WP_039231778.1.
- L-Glutamate + 3-(Imidazol-4-yl)-2-oxopropyl phosphate -> 2-Oxoglutarate + H+ + L-Histidinol phosphate in the cytosol. Histidinol phosphate transaminase (EC 2.6.1.9), encoded by WP_039230789.1 or WP_039237900.1.
- N2-Acetyl-L-ornithine + L-Glutamate <-> N-Acetyl-L-glutamate + L Ornithine in the cytosol. Ornithine transacetylase (EC 2.3.1.35), encoded by WP_039236632.1.
- Acetyl-CoA + H2O + 2,3,4,5-Tetrahydrodipicolinate -> Coenzyme A + N Acetyl L 2 amino 6 oxopimelate in the cytosol. Tetrahydrodipicolinate acetyltransferase (EC 2.3.1.-, 2.3.1.89), encoded by WP_039231801.1.
- L-Arginine + H2O -> Urea + L Ornithine in the cytosol. Arginase (EC 3.5.3.1), encoded by WP_039238742.1.
- (R)-2,3-Dihydroxy-3-methylpentanoate -> H2O + R 2 Oxo 3 methylpentanoate in the cytosol. Dihydroxy acid dehydratase  2 3 dihydroxy 3 methylpentanoate, encoded by WP_039233538.1.
- H2O + L-Isoleucine + Nicotinamide adenine dinucleotide <-> H+ + Nicotinamide adenine dinucleotide - reduced + Ammonium + R 2 Oxo 3 methylpentanoate in the cytosol. Isoleucine dehydrogenase (EC 1.4.1.20, 1.4.1.9), encoded by WP_039233703.1.
- 2,3-diketo-5-methylthio-1-phosphopentane <-> H+ + 2 hydroxy 3 keto 5 methylthiopentenyl 1 phosphate in the cytosol. 2 3 diketo 5 methylthiopentyl 1 phosphate enolase (EC 3.1.3.77, 5.3.2.5), encoded by WP_039235752.1.
- H2O + 2 hydroxy 3 keto 5 methylthiopentenyl 1 phosphate -> H+ + Phosphate + 1 2 dihydroxy 3 keto 5 methylthiopentene in the cytosol. 2 hydroxy 3 keto 5 methylthiopentenyl 1 phosphate phophatase, encoded by WP_039235746.1.
- Reduced glutathione + H2O <-> Cys-Gly + L-Glutamate in the extracellular space. Gamma glutamyltransferase (EC 3.4.19, 3.4.19.13), encoded by WP_046128657.1.
- L-Glutamine + 5-[(5-phospho-1-deoxyribulos-1-ylamino)methylideneamino]-1-(5-phosphoribosyl)imidazole-4-carboxamide -> 5-Amino-1-(5-Phospho-D-ribosyl)imidazole-4-carboxamide + D-erythro-1-(Imidazol-4-yl)glycerol 3-phosphate + L-Glutamate + 2 H+ in the cytosol. Imidazole glycerol 3 phosphate synthase (EC 2.4.2.-, 4.1.3.-, 4.3.2.), encoded by WP_039230784.1.
- D-erythro-1-(Imidazol-4-yl)glycerol 3-phosphate + H+ -> H2O + 3-(Imidazol-4-yl)-2-oxopropyl phosphate in the cytosol. Imidazoleglycerol phosphate dehydratase (EC 4.2.1.19), encoded by WP_039230792.1.
- Coenzyme A + Nicotinamide adenine dinucleotide + S Methylmalonate semialdehyde -> CO2 + Nicotinamide adenine dinucleotide - reduced + Propanoyl-CoA in the cytosol. Methylmalonate semialdehyde dehydrogenase  acylating, no gene assigned.
- H+ + H2O + 1-(5-Phosphoribosyl)-AMP -> 1-(5-Phosphoribosyl)-5-[(5-phosphoribosylamino)methylideneamino]imidazole-4-carboxamide in the cytosol. Phosphoribosyl AMP cyclohydrolase (EC 3.5.4.19), encoded by WP_039230781.1.
- L-Cysteate -> CO2 + Taurine in the cytosol. Sulfinoalanine decarboxylase (EC 4.1.1.15, 4.1.1.29), no gene assigned.
- O-Succinyl-L-homoserine + Methanethiol -> H+ + L-Methionine + Succinate in the cytosol. O succinylhomoserine lyase  methanethiol (EC 4.2.99.9), encoded by WP_039231725.1.
- Hydrogen peroxide + L-Methionine -> H2O + L methionine R oxide in the cytosol. L methionine R oxide  H2O2, encoded by WP_082090205.1.
- Reduced thioredoxin + L methionine R oxide -> H2O + L-Methionine + Oxidized thioredoxin in the cytosol. L methionine R oxide reductase  trdrd, encoded by WP_082090205.1.
- Hydrogen peroxide + L-Methionine -> H2O + L Methionine S oxide in the cytosol. L methionine S oxide reductase  H2O2, encoded by WP_039237867.1.
- Reduced thioredoxin + L Methionine S oxide -> H2O + L-Methionine + Oxidized thioredoxin in the cytosol. L methionine S oxide reductase  trdrd (EC 1.8.4.13, 1.8.4.14), encoded by WP_039237867.1.
- L-Cysteine + H2O -> H+ + Hydrogen sulfide + Ammonium + Pyruvate in the cytosol. Tryptophanase  L cysteine (EC 4.4.1.1, 4.4.1.28, 4.4.1.8), encoded by WP_039231654.1.
- L-Aspartate + 2-keto-4-methylthiobutyrate -> L-Methionine + Oxaloacetate in the cytosol. 2 keto 4 methylthiobutyrate transamination, encoded by WP_039234958.1.